Organism: Amborella trichopoda
Source: MapMan bin assignment (PLAZA 5.0)

Genes assigned to this bin (3):
- ATR0057G044
- ATR0665G428
- ATR0057G032

MapMan bin: Protein biosynthesis > ribosome biogenesis > large ribosomal subunit (LSU) > LSU proteome > component RPL15
Identifier: 17.1.2.1.16
Parent bin: Protein biosynthesis > ribosome biogenesis > large ribosomal subunit (LSU) > LSU proteome
